AGORA2 Proteus vulgaris NCTC401: Tyrosine metabolism
Organism: Proteus vulgaris NCTC401
3 reactions and 6 genes.
Reactions are grouped by the subsystem they have in other AGORA2 strains.

reaction | equation | compartment | EC | gene rule | PMID
prephenate dehydrogenase | NAD+ + Prephenate -> 3-(4-hydroxyphenyl)pyruvate + CO2 + NADH | cytoplasm | 1.3.1.12 | Proteus_vulgaris_NCTC401__.RAST.CDS.1995 | -
Tyrosine Transaminase | 2-Oxoglutarate + L-tyrosine <-> 3-(4-hydroxyphenyl)pyruvate + L-glutamate | cytoplasm | 2.6.1.1, 2.6.1.5, 2.6.1.57, 2.6.1.9 | Proteus_vulgaris_NCTC401__.RAST.CDS.176 or Proteus_vulgaris_NCTC401__.RAST.CDS.1029 or Proteus_vulgaris_NCTC401__.RAST.CDS.2947 or Proteus_vulgaris_NCTC401__.RAST.CDS.1957 or (Proteus_vulgaris_NCTC401__.RAST.CDS.958 and unknown gene) | -
PrephenateNADP+ oxidoreductase(decarboxylating) | NADP+ + Prephenate -> 3-(4-hydroxyphenyl)pyruvate + CO2 + NADPH | cytoplasm | 1.3.1.13 | Proteus_vulgaris_NCTC401__.RAST.CDS.1995 | -

Genes: Proteus_vulgaris_NCTC401__.RAST.CDS.1995, Proteus_vulgaris_NCTC401__.RAST.CDS.176, Proteus_vulgaris_NCTC401__.RAST.CDS.1029, Proteus_vulgaris_NCTC401__.RAST.CDS.2947, Proteus_vulgaris_NCTC401__.RAST.CDS.1957, Proteus_vulgaris_NCTC401__.RAST.CDS.958